Fatty acid biosynthesis in Sedimentitalea nanhaiensis

Class: Lipid metabolism. Proteins placed by automatic annotation (unreviewed entries).

Member: enoyl-[acyl-carrier-protein] reductase (NADH) (EC 1.3.1.9). Genes: SAMN05216236_101143 (A0A1I6X960), SAMN05216236_10930 (A0A1I7B9J9), SAMN05216236_1695 (A0A1I7ED16)
  a 2,3-saturated acyl-[ACP] + NAD(+) = a (2E)-enoyl-[ACP] + NADH + H(+) [RHEA:10240]
Member: beta-ketoacyl-[acyl-carrier-protein] synthase III (EC 2.3.1.180). Genes: fabH (SAMN05216236_10757, A0A1I7AMA4)
  malonyl-[ACP] + acetyl-CoA + H(+) = 3-oxobutanoyl-[ACP] + CO2 + CoA [RHEA:12080]
Member: 3-hydroxyacyl-[acyl-carrier-protein] dehydratase (EC 4.2.1.59). Genes: SAMN05216236_101145 (A0A1I6X8U7)
  a (3R)-hydroxyacyl-[ACP] = a (2E)-enoyl-[ACP] + H2O [RHEA:13097]
Member: 3-oxoacyl-[acyl-carrier-protein] reductase (EC 1.1.1.100). Genes: SAMN05216236_10233 (A0A1I6Y2A8)
  a (3R)-hydroxyacyl-[ACP] + NADP(+) = a 3-oxoacyl-[ACP] + NADPH + H(+) [RHEA:17397]
Member: beta-ketoacyl-[acyl-carrier-protein] synthase I (EC 2.3.1.41); beta-ketoacyl-[acyl-carrier-protein] synthase II (EC 2.3.1.179). Genes: SAMN05216236_10237 (A0A1I6Y2N5)
  a fatty acyl-[ACP] + malonyl-[ACP] + H(+) = a 3-oxoacyl-[ACP] + holo-[ACP] + CO2 [RHEA:22836]
  (9Z)-hexadecenoyl-[ACP] + malonyl-[ACP] + H(+) = 3-oxo-(11Z)-octadecenoyl-[ACP] + holo-[ACP] + CO2 [RHEA:55040]
Other members. Genes: acpP (SAMN05216236_10234, A0A1I6Y1Z8), SAMN05216236_10420 (A0A1I6ZBT6)
